Organism: Streptomyces olivochromogenes. Proteins placed by automatic annotation (unreviewed entries).

Other members. Genes: SO3561_00541 (A0A250V4R7)

Pathway: hopanoid biosynthesis (secondary metabolite biosynthesis) in Streptomyces olivochromogenes.
